Organism: Helicobacter fennelliae MRY12-0050. Proteins placed by automatic annotation (unreviewed entries).

Sub-pathway: L-cysteine from L-serine
Step 2 of 2: cysteine synthase (EC 2.5.1.47). Genes: HFN_2273 (T1D0X7)
  O-acetyl-L-serine + hydrogen sulfide = L-cysteine + acetate [RHEA:14829]

Pathway: L-cysteine biosynthesis (amino-acid biosynthesis) in Helicobacter fennelliae MRY12-0050.
